A KEGG organism pathway
Organism: Corynebacterium glucuronolyticum (Prokaryotes > Bacteria > Actinomycetota > Corynebacterium)
Derived from the reference map by orthology, which does not show that the pathway is active here.

Genes
- I6J20_04690: exo-alpha-sialidase [K01186; EC 3.2.1.18]

This pathway is Other glycan degradation - Corynebacterium glucuronolyticum.
KEGG pathway cglu00511
Class: Metabolism > Glycan biosynthesis and metabolism
